DNA replication - Hymenobacter sediminicola
KEGG pathway hsk03030
Organism: Hymenobacter sediminicola (Prokaryotes > Bacteria > Bacteroidota > Hymenobacter)
Derived from the reference map by orthology, which does not show that the pathway is active here.
Only part of this genome's gene assignments is listed here.
Class: Genetic Information Processing > Replication and repair

Genes
  ligA (H4317_10090): NAD-dependent DNA ligase LigA [K01972; EC 6.5.1.2]
  dnaB (H4317_07935): replicative DNA helicase [K02314; EC 5.6.2.3]
  H4317_10260: DNA primase [K02316; EC 2.7.7.101]
  polA (H4317_17975): DNA polymerase I [K02335; EC 2.7.7.7]
  dnaE (H4317_04695): DNA polymerase III subunit alpha [K02337; EC 2.7.7.7]
  dnaN (H4317_11015): DNA polymerase III subunit beta [K02338; EC 2.7.7.7]
  dnaN (H4317_11720): DNA polymerase III subunit beta [K02338; EC 2.7.7.7]
  holA (H4317_09590): DNA polymerase III subunit delta [K02340; EC 2.7.7.7]
  H4317_04255: DNA polymerase III subunit delta [K02341; EC 2.7.7.7]
  H4317_09750: GIY-YIG nuclease family protein [K02342; EC 2.7.7.7]
  H4317_17940: 3'-5' exonuclease [K02342; EC 2.7.7.7]
  dnaX (H4317_16040): DNA polymerase III subunit gamma\/tau [K02343; EC 2.7.7.7]
  rnhA (H4317_12265): ribonuclease HI [K03469; EC 3.1.26.4]
  H4317_05350: ribonuclease HII [K03470; EC 3.1.26.4]
